Molybdopterin biosynthesis in Kluyvera intermedia NCTC12125

Genome GCF_900635475.1 (Gammaproteobacteria); 12 of 12 orthologous groups present.

- ModA, ABC-type molybdate transport system, periplasmic component (COG0725): EL028_RS05340 (WP_062779568.1, 246 aa), EL028_RS09870 (WP_062774885.1, 257 aa)
- ModB, ABC-type molybdate transport system, permease component (COG4149): EL028_RS09865 (WP_062774886.1, 229 aa)
- ModC, ABC-type molybdate transport system, ATPase component (COG4148): EL028_RS09860 (WP_062774888.1, 352 aa)
- MoaA, GTP 3',8-cyclase MoaA (COG2896; EC 4.1.99.22): EL028_RS09770 (WP_062774919.1, 329 aa)
  GTP + AH2 + S-adenosyl-L-methionine = (8S)-3',8-cyclo-7,8-dihydroguanosine 5'-triphosphate + 5'-deoxyadenosine + L-methionine + A + H(+)
- MoaC, Molybdenum cofactor biosynthesis enzyme MoaC (COG0315; EC 4.6.1.17): EL028_RS09760 (WP_062774923.1, 161 aa)
  (8S)-3',8-cyclo-7,8-dihydroguanosine 5'-triphosphate = cyclic pyranopterin phosphate + diphosphate
- MoaE, Molybdopterin synthase catalytic subunit MoaE (COG0314; EC 2.8.1.12): EL028_RS09750 (WP_062774927.1, 150 aa)
  2 [molybdopterin-synthase sulfur-carrier protein]-C-terminal-Gly-aminoethanethioate + cyclic pyranopterin phosphate + H2O = molybdopterin + 2 [molybdopterin-synthase sulfur-carrier protein]-C-terminal Gly-Gly + 2 H(+)
- MoaD, Molybdopterin synthase sulfur carrier subunit MoaD (COG1977; EC 2.8.1.12): EL028_RS09755 (WP_062774925.1, 81 aa)
  2 [molybdopterin-synthase sulfur-carrier protein]-C-terminal-Gly-aminoethanethioate + cyclic pyranopterin phosphate + H2O = molybdopterin + 2 [molybdopterin-synthase sulfur-carrier protein]-C-terminal Gly-Gly + 2 H(+)
- MobA, Molybdopterin-guanine dinucleotide biosynthesis protein A (COG0746; EC 2.7.7.77): EL028_RS16855 (WP_062776467.1, 194 aa)
  Mo-molybdopterin + GTP + H(+) = Mo-molybdopterin guanine dinucleotide + diphosphate
- MobB, Molybdopterin-guanine dinucleotide biosynthesis adapter protein (COG1763): EL028_RS16860 (WP_062776466.1, 180 aa)
- ThiF, Molybdopterin biosynthesis adenylyltransferase (COG0476; EC 2.7.7.80): EL028_RS09565 (WP_062774980.1, 257 aa), EL028_RS15775 (WP_062779326.1, 251 aa)
  [molybdopterin-synthase sulfur-carrier protein]-C-terminal Gly-Gly + ATP + H(+) = [molybdopterin-synthase sulfur-carrier protein]-C-terminal Gly-Gly-AMP + diphosphate
- MoeA, Molybdopterin Mo-transferase (COG0303; EC 2.10.1.1): EL028_RS09560 (WP_062774982.1, 411 aa)
  adenylyl-molybdopterin + molybdate = Mo-molybdopterin + AMP + H(+)
- MoaB, Molybdopterin adenylyltransferase MoaB/MogA (COG0521; EC 2.7.7.75): EL028_RS09765 (WP_062774921.1, 170 aa)
  molybdopterin + ATP + H(+) = adenylyl-molybdopterin + diphosphate
